Arginine and proline metabolism - Cognaticolwellia beringensis
KEGG pathway cber00330
Organism: Cognaticolwellia beringensis (Prokaryotes > Bacteria > other Gammaproteobacteria > Cognaticolwellia)
The steps and any description are KEGG's general ones. This genome's genes are matched to them by orthology.
Class: Metabolism > Amino acid metabolism

## Polyamine biosynthesis, arginine => agmatine => putrescine => spermidine (module M00133, complete in this genome)
Step 1: L-Arginine => Agmatine. L-Arginine <=> Agmatine + CO2 (R00566, EC 4.1.1.19). Catalysed by arginine decarboxylase: B5D82_12255.
Step 2: Agmatine => Putrescine. Agmatine + H2O <=> Putrescine + Urea (R01157, EC 3.5.3.11). Catalysed by agmatinase: speB (B5D82_12250), B5D82_03745.
Step 3: New starting compound: S-Adenosyl-L-methionine => S-Adenosylmethioninamine. S-Adenosyl-L-methionine + H+ <=> S-Adenosylmethioninamine + CO2 (R00178, EC 4.1.1.50). Catalysed by S-adenosylmethionine decarboxylase: B5D82_08450.
Step 4: S-Adenosylmethioninamine + Putrescine => Spermidine. S-Adenosylmethioninamine + Putrescine <=> 5'-Methylthioadenosine + Spermidine (R01920, EC 2.5.1.16). Catalysed by spermidine synthase: B5D82_12605, B5D82_06955.

## Proline biosynthesis, glutamate => proline (module M00015, complete in this genome)
Step 1: L-Glutamate => L-Glutamyl 5-phosphate. ATP + L-Glutamate <=> ADP + L-Glutamyl 5-phosphate (R00239, EC 2.7.2.11). Catalysed by glutamate 5-kinase: proB (B5D82_08690), proB (B5D82_13845).
Step 2: L-Glutamyl 5-phosphate => L-Glutamate 5-semialdehyde. L-Glutamate 5-semialdehyde + Orthophosphate + NADP+ <=> L-Glutamyl 5-phosphate + NADPH + H+ (R03313, EC 1.2.1.41). Catalysed by glutamate-5-semialdehyde dehydrogenase: B5D82_13835.
Step 3: L-Glutamate 5-semialdehyde <=> (S)-1-Pyrroline-5-carboxylate. L-Glutamate 5-semialdehyde <=> (S)-1-Pyrroline-5-carboxylate + H2O (R03314). Non-enzymatic.
Step 4: (S)-1-Pyrroline-5-carboxylate <=> L-Proline. L-Proline + NADP+ <=> (S)-1-Pyrroline-5-carboxylate + NADPH + H+ (R01251, EC 1.5.1.2). Catalysed by pyrroline-5-carboxylate reductase: B5D82_03920, B5D82_13840.

## Polyamine biosynthesis, arginine => ornithine => putrescine (module M00134, complete in this genome)
Step 1: L-Arginine => L-Ornithine. L-Arginine + H2O <=> L-Ornithine + Urea (R00551, EC 3.5.3.1). Catalysed by arginase: speB (B5D82_10780).
Step 2: L-Ornithine => Putrescine. L-Ornithine <=> Putrescine + CO2 (R00670, EC 4.1.1.17). Catalysed by ornithine decarboxylase: B5D82_04095.

## Proline degradation, proline => glutamate (module M00970, complete in this genome)
Step 1: L-Proline => (S)-1-Pyrroline-5-carboxylate. L-Proline + Quinone <=> (S)-1-Pyrroline-5-carboxylate + Hydroquinone (R01253, EC 1.5.5.2). Catalysed by RHH-type transcriptional regulator, proline utilization regulon repressor / proline dehydrogenase / delta 1-pyrroline-5-carboxylate dehydrogenase: putA (B5D82_11600).
Step 2: (S)-1-Pyrroline-5-carboxylate <=> L-Glutamate 5-semialdehyde. L-Glutamate 5-semialdehyde <=> (S)-1-Pyrroline-5-carboxylate + H2O (R03314). Non-enzymatic.
Step 3: L-Glutamate 5-semialdehyde => L-Glutamate. L-Glutamate 5-semialdehyde + NADP+ + H2O <=> L-Glutamate + NADPH + H+ (R13148, EC 1.2.1.88). Catalysed by RHH-type transcriptional regulator, proline utilization regulon repressor / proline dehydrogenase / delta 1-pyrroline-5-carboxylate dehydrogenase: putA.

## Arginine succinyltransferase pathway, arginine => glutamate (module M00879, partly present)
Step 1: L-Arginine => N2-Succinyl-L-arginine. Succinyl-CoA + L-Arginine <=> CoA + N2-Succinyl-L-arginine (R00832, EC 2.3.1.109). Catalysed by arginine N-succinyltransferase: B5D82_14200, astA (B5D82_07075).
Step 2: N2-Succinyl-L-arginine => N2-Succinyl-L-ornithine. Reaction R04189. No gene is listed for this step.
Step 3: N2-Succinyl-L-ornithine => N-Succinyl-L-glutamate 5-semialdehyde. Reaction R04217. No gene is listed for this step.
Step 4: N-Succinyl-L-glutamate 5-semialdehyde => N-Succinyl-L-glutamate. N-Succinyl-L-glutamate 5-semialdehyde + NAD+ + H2O <=> N-Succinyl-L-glutamate + NADH + H+ (R05049, EC 1.2.1.71). Catalysed by succinylglutamic semialdehyde dehydrogenase: astD (B5D82_07080).
Step 5: N-Succinyl-L-glutamate => L-Glutamate. N-Succinyl-L-glutamate + H2O <=> L-Glutamate + Succinate (R00411, EC 3.5.1.96). Catalysed by succinylglutamate desuccinylase: astE (B5D82_13610).

## Further reactions
- N4-Acetylaminobutanal => 4-Acetamidobutanoate. N4-Acetylaminobutanal + NAD+ + H2O <=> 4-Acetamidobutanoate + NADH + H+ (R05050, EC 1.2.1.3). Catalysed by aldehyde dehydrogenase (NAD+): B5D82_16425, B5D82_00650.
- gamma-L-Glutamylputrescine => gamma-Glutamyl-gamma-aminobutyraldehyde. gamma-L-Glutamylputrescine + H2O + Oxygen <=> gamma-Glutamyl-gamma-aminobutyraldehyde + Ammonia + Hydrogen peroxide (R07415, EC 1.4.3.-). Catalysed by gamma-glutamylputrescine oxidase: B5D82_13920, B5D82_13985.
- (S)-1-Pyrroline-5-carboxylate <=> L-Proline. L-Proline + NAD+ <=> (S)-1-Pyrroline-5-carboxylate + NADH + H+ (R01248, EC 1.5.1.2). Catalysed by pyrroline-5-carboxylate reductase: B5D82_03920, B5D82_13840.
- 4-Guanidinobutanamide => 4-Guanidinobutanoate. 4-Guanidinobutanamide + H2O <=> 4-Guanidinobutanoate + Ammonia (R03180, EC 3.5.1.4). Catalysed by amidase: B5D82_00970, B5D82_11190.
- L-Arginine => 5-Guanidino-2-oxopentanoate. L-Arginine + Pyruvate <=> 5-Guanidino-2-oxopentanoate + L-Alanine (R08197, EC 2.6.1.84). Catalysed by arginine:pyruvate transaminase: B5D82_00655.
- 5-Guanidino-2-oxopentanoate => 4-Guanidinobutanal. 5-Guanidino-2-oxopentanoate <=> 4-Guanidinobutanal + CO2 (R03178, EC 4.1.1.75). Catalysed by 5-guanidino-2-oxopentanoate decarboxylase: B5D82_00660.
- 4-Aminobutyraldehyde => 4-Aminobutanoate. 4-Aminobutyraldehyde + NADP+ + H2O <=> 4-Aminobutanoate + NADPH + H+ (R01986, EC 1.2.1.3). Catalysed by aldehyde dehydrogenase (NAD+): B5D82_16425, B5D82_00650.
- 4-Aminobutyraldehyde => 4-Aminobutanoate. 4-Aminobutyraldehyde + NAD+ + H2O <=> 4-Aminobutanoate + NADH + H+ (R02549, EC 1.2.1.3). Catalysed by aldehyde dehydrogenase (NAD+): B5D82_16425, B5D82_00650.
- Putrescine => 4-Aminobutyraldehyde. Putrescine + Pyruvate <=> 4-Aminobutyraldehyde + L-Alanine (R08714, EC 2.6.1.113). Catalysed by putrescine---pyruvate transaminase: B5D82_16435, B5D82_13875.
- Creatine => Urea + Sarcosine. Creatine + H2O <=> Sarcosine + Urea (R01566, EC 3.5.3.3). Catalysed by creatinase: B5D82_04830.
- Creatinine <=> Creatine. Creatinine + H2O <=> Creatine (R01884, EC 3.5.2.10). Catalysed by creatinine amidohydrolase: B5D82_04820.
- L-Glutamate 5-semialdehyde => L-Glutamate. L-Glutamate 5-semialdehyde + NAD+ + H2O <=> L-Glutamate + NADH + H+ (R00245, EC 1.2.1.88). Catalysed by RHH-type transcriptional regulator, proline utilization regulon repressor / proline dehydrogenase / delta 1-pyrroline-5-carboxylate dehydrogenase: putA.
- (S)-1-Pyrroline-5-carboxylate => L-Glutamate. (S)-1-Pyrroline-5-carboxylate + NAD+ + 2 H2O <=> L-Glutamate + NADH + H+ (R00707, EC 1.2.1.88). Catalysed by RHH-type transcriptional regulator, proline utilization regulon repressor / proline dehydrogenase / delta 1-pyrroline-5-carboxylate dehydrogenase: putA.
- L-Proline => Hydroxyproline. L-Proline + 2-Oxoglutarate + Oxygen <=> Hydroxyproline + Succinate + CO2 (R01252, EC 1.14.11.2). Catalysed by prolyl 4-hydroxylase: B5D82_07490.
- L-1-Pyrroline-3-hydroxy-5-carboxylate => Hydroxyproline. Hydroxyproline + NAD+ <=> L-1-Pyrroline-3-hydroxy-5-carboxylate + NADH + H+ (R03291, EC 1.5.1.2). Catalysed by pyrroline-5-carboxylate reductase: B5D82_03920, B5D82_13840.
- L-1-Pyrroline-3-hydroxy-5-carboxylate => Hydroxyproline. Hydroxyproline + NADP+ <=> L-1-Pyrroline-3-hydroxy-5-carboxylate + NADPH + H+ (R03293, EC 1.5.1.2). Catalysed by pyrroline-5-carboxylate reductase: B5D82_03920, B5D82_13840.
- L-4-Hydroxyglutamate semialdehyde => L-erythro-4-Hydroxyglutamate. L-erythro-4-Hydroxyglutamate + NADH + H+ <=> L-4-Hydroxyglutamate semialdehyde + NAD+ + H2O (R05051, EC 1.2.1.88). Catalysed by RHH-type transcriptional regulator, proline utilization regulon repressor / proline dehydrogenase / delta 1-pyrroline-5-carboxylate dehydrogenase: putA.
- L-erythro-4-Hydroxyglutamate => (4R)-4-Hydroxy-2-oxoglutarate. L-erythro-4-Hydroxyglutamate + 2-Oxoglutarate <=> (4R)-4-Hydroxy-2-oxoglutarate + L-Glutamate (R05052, EC 2.6.1.1). Catalysed by aspartate aminotransferase: B5D82_08870.
- L-1-Pyrroline-3-hydroxy-5-carboxylate => L-erythro-4-Hydroxyglutamate. L-1-Pyrroline-3-hydroxy-5-carboxylate + NAD+ + 2 H2O <=> L-erythro-4-Hydroxyglutamate + NADH + H+ (R04444, EC 1.2.1.88). Catalysed by RHH-type transcriptional regulator, proline utilization regulon repressor / proline dehydrogenase / delta 1-pyrroline-5-carboxylate dehydrogenase: putA.
- L-1-Pyrroline-3-hydroxy-5-carboxylate => L-erythro-4-Hydroxyglutamate. L-1-Pyrroline-3-hydroxy-5-carboxylate + NADP+ + 2 H2O <=> L-erythro-4-Hydroxyglutamate + NADPH + H+ (R04445, EC 1.2.1.88). Catalysed by RHH-type transcriptional regulator, proline utilization regulon repressor / proline dehydrogenase / delta 1-pyrroline-5-carboxylate dehydrogenase: putA.
- Peptide => L-Proline. Peptide + H2O <=> L-Proline + Peptide (R00135, EC 3.4.11.5). Catalysed by proline iminopeptidase: pip (B5D82_10210), pip (B5D82_05230).

## Modules complete in this genome
- Polyamine biosynthesis, arginine => ornithine => putrescine (M00134)
- Polyamine biosynthesis, arginine => agmatine => putrescine => spermidine (M00133)
- Proline biosynthesis, glutamate => proline (M00015)
- Proline degradation, proline => glutamate (M00970)
